3-deoxy-D-manno-octulosonate biosynthesis in Rhizobium grahamii CCGE 502

Class: Carbohydrate biosynthesis. Proteins placed by automatic annotation (unreviewed entries).

Sub-pathway: 3-deoxy-D-manno-octulosonate from D-ribulose 5-phosphate
Step 2 of 3: 3-deoxy-8-phosphooctulonate synthase (EC 2.5.1.55). Genes: kdsA (RGCCGE502_08990, S3HIF9)
  D-arabinose 5-phosphate + phosphoenolpyruvate + H2O = 3-deoxy-alpha-D-manno-2-octulosonate-8-phosphate + phosphate [RHEA:14053]
